Organism: Arabidopsis lyrata
Source: PlantRegMap
Method: promoter scan with the factor's binding motif, no further support

Genes with the motif in their promoter (705):
354795, 490266, 952206, 918087, 922713, 480529, 949594, 952252, 912582, 482294, 316895, 922597, 917773, 483526, 471132, 473983, 937058, 493438, 482732, 488093, 935149, 489149, 475028, 936933, 474909,
489214, 313871, 934284, 941921, 477124, 925866, 944324, 486808, 932926, 915313, 484997, 920896, 482025, 932271, 901922, 478160, 478305, 950803, 493462, 890648, 493822, 891002, 930269, 485343, 482910,
324441, 952636, 899187, 915188, 494606, 932878, 936462, 483279, 491471, 478314, 925641, 903463, 929488, 492450, 947898, 486333, 483092, 473928, 472536, 485224, 926093, 344590, 950280, 925888, 496333,
474202, 887873, 893320, 326904, 895347, 496887, 935420, 477817, 474997, 483472, 489785, 478681, 480602, 924354, 481582, 931778, 476813, 485374, 897291, 338791, 483845, 475230, 924627, 933050, 480040,
895963, 485553, 921750, 495156, 481721, 493357, 471987, 490507, 921378, 488377, 931152, 921122, 472085, 893682, 897770, 928382, 324725, 348782, 949598, 930003, 485775, 490588, 343397, 489645, 951844,
947452, 906919, 949683, 951190, 920465, 932315, 944399, 951957, 907234, 355813, 470113, 921065, 890999, 488185, 929772, 924152, 922091, 943600, 475192, 312611, 919069, 470104, 945453, 494442, 476668,
483556, 950934, 934047, 481273, 359032, 471145, 892173, 938102, 490462, 943730, 480348, 939738, 919674, 928539, 915481, 473681, 894136, 949296, 938186, 479597, 939402, 950321, 495363, 931256, 339218,
951560, 945048, 928005, 497020, 359421, 904390, 326229, 906029, 341904, 938605, 930018, 925842, 889838, 949137, 949254, 937502, 321593, 490589, 906047, 945987, 921649, 945698, 470689, 332964, 476875,
946905, 949560, 901651, 473114, 929476, 470427, 949711, 927376, 314930, 925929, 481108, 333426, 912837, 934822, 339237, 949166, 491084, 484619, 487492, 952437, 951700, 929671, 487521, 496290, 483120,
353623, 930932, 933986, 359094, 936279, 902409, 929965, 905254, 937728, 887450, 892421, 473855, 927178, 929119, 488037, 333379, 922500, 481515, 952061, 490732, 891351, 922468, 485214, 906165, 951826,
491945, 482330, 491108, 497083, 898237, 311447, 952635, 906038, 949447, 901286, 935559, 479252, 482173, 483244, 950547, 909062, 949415, 492785, 928429, 477488, 352548, 908853, 356600, 894204, 475991,
907557, 893411, 907104, 485340, 331180, 913806, 889395, 354800, 351977, 947275, 345524, 492822, 926556, 473967, 887593, 924612, 489472, 472892, 495211, 493497, 330043, 359620, 939173, 929994, 938193,
470396, 928614, 895088, 348692, 952600, 482629, 489749, 342858, 487711, 323324, 921665, 491487, 327322, 919681, 919589, 480455, 473646, 496370, 931398, 484968, 906020, 924418, 894085, 487853, 491075,
472549, 923591, 476609, 314235, 494881, 935696, 938614, 479417, 484738, 909949, 488432, 950022, 923609, 477906, 890092, 479579, 932624, 888414, 476696, 330295, 916900, 490508, 921998, 488150, 927592,
319763, 920538, 491006, 475260, 931931, 905145, 920886, 918982, 892007, 492090, 927990, 470535, 488650, 927295, 896857, 495582, 891369, 490539, 931554, 919306, 949354, 480956, 897044, 949648, 907564,
940071, 942211, 918053, 944310, 900077, 941965, 938564, 476248, 938724, 933032, 901152, 947573, 473307, 895016, 941624, 938169, 922550, 952505, 909433, 491757, 358487, 917056, 323586, 944125, 897453,
948048, 950279, 937770, 486186, 495046, 356649, 921650, 895267, 910977, 488911, 488404, 476163, 489567, 887390, 926315, 495293, 948818, 489818, 492111, 492076, 491970, 487087, 494926, 345276, 906742,
479415, 358793, 338701, 914519, 943026, 470704, 475014, 931281, 486090, 940072, 474143, 950541, 341402, 333370, 906179, 482072, 908151, 895852, 902183, 946490, 942396, 485860, 907172, 496082, 932640,
941250, 921302, 938912, 899744, 913428, 484349, 891573, 342623, 472424, 491162, 946934, 949917, 496492, 475071, 887411, 920607, 484907, 950930, 475423, 932123, 491167, 328649, 493247, 932673, 473232,
931432, 941601, 942413, 950287, 943665, 493227, 931419, 920166, 952062, 919014, 913552, 937568, 914797, 494297, 494944, 922328, 471499, 903887, 928829, 317933, 484572, 891028, 345528, 490257, 934667,
489650, 920490, 487402, 927205, 344050, 323079, 470374, 486495, 495562, 494150, 356912, 899602, 892672, 887362, 481182, 897421, 481404, 471741, 472333, 939531, 949955, 936993, 478219, 936994, 483941,
935348, 950941, 928004, 496904, 896329, 923590, 943075, 950668, 916065, 493378, 945553, 318899, 910664, 887441, 930973, 478218, 311624, 907121, 483513, 352947, 915426, 917565, 890477, 939822, 948566,
899615, 486050, 939278, 497036, 472978, 491980, 890967, 944190, 495779, 335696, 341139, 952037, 338250, 938606, 952615, 944394, 946045, 933139, 917024, 940930, 484547, 887424, 934823, 489110, 488470,
947750, 924398, 905519, 479245, 925075, 932867, 489120, 921873, 943085, 494525, 487579, 470966, 894745, 945124, 489157, 950652, 482003, 359227, 486999, 926466, 333980, 470142, 923042, 933660, 493386,
943829, 891959, 939096, 910662, 943752, 337408, 927120, 916272, 350885, 483117, 480350, 337771, 485503, 484568, 343582, 471045, 925610, 948115, 312054, 922973, 483963, 921865, 939709, 950719, 916369,
938126, 891870, 943396, 947386, 945230, 938476, 478456, 933824, 480427, 476812, 494829, 941198, 910676, 471497, 475665, 935858, 485308, 480999, 478161, 947186, 906982, 948121, 887601, 496395, 928336,
492741, 312791, 911306, 475419, 929158, 887449, 491290, 946921, 894156, 484823, 488128, 948844, 931157, 927439, 949367, 891372, 485414, 930701, 912936, 949089, 349076, 904328, 897000, 890810, 349542,
332986, 487852, 897300, 492636, 942996, 928294, 348691, 473703, 321574, 493479, 929032, 474140, 472974, 903320, 488199, 356158, 892040, 485347, 948948, 497314, 939797, 348341, 921296, 936693, 480560,
359412, 921121, 492637, 473807, 944003

Regulon: 334927 targets
